# Nucleotide metabolism > purines > ribonucleotide (RN) anabolism > adenylosuccinate synthase

Organism: Zea mays
Source: MapMan bin assignment (PLAZA 5.0)

Genes assigned to this bin (2):
- LOC100193051 (Adenylosuccinate synthetase, chloroplastic)
- LOC542334 (adenylosuccinate synthetase)

Identifier: 6.1.1.10
Parent bin: Nucleotide metabolism > purines > ribonucleotide (RN) anabolism
